Ptgir
Organism: Mus musculus (translated from human by orthology)
Identifier: P43252
Protein name: Prostacyclin receptor

Regulation collected from pathway and interaction resources:
Gnas (Neuroendocrine secretory protein 55) acts on Ptgir [BioGRID, CellTalkDB, Cellinker, EMBRACE, Fantom5, HINT, HPRD, Lit-BM-17, Ramilowski2015, STRING, iTALK; PMID 12488443, 11895442, 16114876, 16352729, 16460020, 38335293]
Gnas (Protein ALEX) acts on Ptgir [BioGRID, CellTalkDB, Cellinker, EMBRACE, Fantom5, HINT, HPRD, Lit-BM-17, Ramilowski2015, STRING, iTALK; PMID 12488443, 11895442, 16114876, 16352729, 16460020, 38335293]
Gnas (Guanine nucleotide-binding protein G(s) subunit alpha isoforms short) acts on Ptgir [BioGRID, CellTalkDB, Cellinker, EMBRACE, Fantom5, HINT, HPRD, Lit-BM-17, Ramilowski2015, STRING, iTALK; PMID 12488443, 11895442, 16114876, 16352729, 16460020, 38335293]
Gnas (Guanine nucleotide-binding protein G(s) subunit alpha isoforms XLas) acts on Ptgir [BioGRID, CellTalkDB, Cellinker, EMBRACE, Fantom5, HINT, HPRD, Lit-BM-17, Ramilowski2015, STRING, iTALK; PMID 12488443, 11895442, 16114876, 16352729, 16460020, 38335293]
Prkca acts on Ptgir [HPRD, PhosphoNetworks, PhosphoPoint, PhosphoSite, SIGNOR, iPTMnet, phosphoELM; PMID 9722557, 12016224]
Ghrl (Appetite-regulating hormone) acts on Ptgir [CellTalkDB; PMID 32103204]
Spi1 (Transcription factor PU.1) acts on Ptgir [SPIKE; PMID 19118563]
Spi1 (Transcription factor PU.1) induces transcription of Ptgir [DoRothEA-A, ExTRI, HTRI, HTRIdb, TFe, TRRUST, DoRothEA confidence A; PMID 19118563, 22381139]
A0A0R4J0A4 regulates transcription of Ptgir [HTRIdb; PMID 19118563]
Pou2f1 induces transcription of Ptgir [DoRothEA-A, ExTRI, HTRI, HTRIdb, NTNU.Curated, TRRUST, DoRothEA confidence A; PMID 19118563]
Sp1 induces transcription of Ptgir [DoRothEA-A, HTRI, HTRIdb, TRRUST, DoRothEA confidence A; PMID 19118563]
Phosphorylation at Ser355 by Prkca [HPRD, KEA, PhosphoNetworks, PhosphoSite, SIGNOR, phosphoELM; PMID 9722557]; Prkca [SIGNOR; PMID 9722557]
Binding partners, no direction known: Pde6d [HPRD, Lit-BM-17; PMID 16527812]; Ptgir [BioGRID, Lit-BM-17; PMID 15194446, 20522800]; Rab11a [HINT, Lit-BM-17; PMID 18832025, 21653824, 20395296]; Tbxa2r [HINT, Lit-BM-17; PMID 20522800, 23493750, 15471868]